# Cationic antimicrobial peptide (CAMP) resistance - Mesorhizobium jarvisii
KEGG pathway mjr01503
Organism: Mesorhizobium jarvisii (Prokaryotes > Bacteria > Alphaproteobacteria > Mesorhizobium)
Genes are placed on KEGG's reference pathway by orthology. The organism may not use every step.
Class: Human Diseases > Drug resistance: antimicrobial

[Interactions and regulation (reference wiring, genes placed by orthology)]
- Key: -> activation, -| inhibition, => induced expression, =| repressed expression, --- binding, -+- dissociation, ..> indirect effect, -/- lost interaction, ... state change.
- EB229_07580 [acrA] group (EB229_07580 [acrA], EB229_09700 [acrA], EB229_16345 [acrA], EB229_29540 [acrA]) --- EB229_07575 [acrB] group (EB229_07575 [acrB], EB229_09695 [acrB], EB229_16340 [acrB], EB229_29535 [acrB])
- the complex of EB229_07580 [acrA] group + EB229_07575 [acrB] group --- EB229_20490 [tolC]
- EB229_22485 [lpxA] -> KDO2-lipid A

[Genes]
- EB229_24015: N-acetylmuramoyl-L-alanine amidase [K01448; EC 3.5.1.28]
- EB229_01015: L,D-transpeptidase [K19236]
- EB229_02300: L,D-transpeptidase [K19236]
- EB229_14520: L,D-transpeptidase [K19236]
- EB229_22595: L,D-transpeptidase [K19236]
- EB229_28135: L,D-transpeptidase [K19236]
- EB229_02315: DegQ family serine endoprotease [K04771; EC 3.4.21.107]
- EB229_19140: DegQ family serine endoprotease [K04771; EC 3.4.21.107]
- EB229_27885: Do family serine endopeptidase [K04771; EC 3.4.21.107]
- EB229_35415: Do family serine endopeptidase [K04771; EC 3.4.21.107]
- EB229_07580: efflux RND transporter periplasmic adaptor subunit [K03585]
- EB229_09700: efflux RND transporter periplasmic adaptor subunit [K03585]
- EB229_16345: efflux RND transporter periplasmic adaptor subunit [K03585]
- EB229_29540: efflux RND transporter periplasmic adaptor subunit [K03585]
- EB229_07575: multidrug efflux protein [K18138]
- EB229_09695: efflux RND transporter permease subunit [K18138]
- EB229_16340: efflux RND transporter permease subunit [K18138]
- EB229_29535: efflux RND transporter permease subunit [K18138]
- EB229_20490: transporter [K12340]
- EB229_22485: acyl-ACP--UDP-N-acetylglucosamine O-acyltransferase [K00677; EC 2.3.1.129]
